Carbohydrate metabolism > plastidial glycolysis
Quercus lobata, MapMan bin assignment (PLAZA 5.0)

Identifier: 3.12
Parent bin: Carbohydrate metabolism
Child terms with annotated genes: Carbohydrate metabolism > plastidial glycolysis > ATP-dependent phosphofructokinase (1); Carbohydrate metabolism > plastidial glycolysis > fructose-1,6-bisphosphate aldolase (2); Carbohydrate metabolism > plastidial glycolysis > triosephosphate isomerase (1); Carbohydrate metabolism > plastidial glycolysis > glyceraldehyde 3-phosphate dehydrogenase (2); Carbohydrate metabolism > plastidial glycolysis > phosphoglycerate kinase (1); Carbohydrate metabolism > plastidial glycolysis > phosphoglycerate mutase (2); Carbohydrate metabolism > plastidial glycolysis > enolase (1); Carbohydrate metabolism > plastidial glycolysis > pyruvate kinase (6)

Carbohydrate metabolism > plastidial glycolysis > ATP-dependent phosphofructokinase (1):
PFK5

Carbohydrate metabolism > plastidial glycolysis > fructose-1,6-bisphosphate aldolase (2):
- PDE345 (Aldolase superfamily protein)
- QL11p046373

Carbohydrate metabolism > plastidial glycolysis > triosephosphate isomerase (1):
TIM

Carbohydrate metabolism > plastidial glycolysis > glyceraldehyde 3-phosphate dehydrogenase (2):
- QL04p090732
- QL09p016656

Carbohydrate metabolism > plastidial glycolysis > phosphoglycerate kinase (1):
- LOC115986530 (phosphoglycerate kinase, chloroplastic)

Carbohydrate metabolism > plastidial glycolysis > phosphoglycerate mutase (2):
LOC115972629, LOC115994150

Carbohydrate metabolism > plastidial glycolysis > enolase (1):
ENO1

Carbohydrate metabolism > plastidial glycolysis > pyruvate kinase (6):
- LOC115968708 (pyruvate kinase isozyme A, chloroplastic-like)
- PKP-ALPHA (Pyruvate kinase family protein)
- PKP-BETA1 (plastidic pyruvate kinase beta subunit 1)
- QL09p011716
- QL12p006726
- QL12p008351
